Organism: Sequoiadendron giganteum
Source: MapMan bin assignment (PLAZA 5.0)

Protein factor (1):
SEGI_36552

Protein factor (1):
SEGI_34613

Protein factor (3):
SEGI_10080, SEGI_11595, SEGI_36215

Protein factor (2):
SEGI_20748 SEGI_26834

MapMan bin: RNA processing > pre-mRNA splicing > U2-type-intron-specific major spliceosome > U4/U6 U5 small nuclear ribonucleoprotein particle (snRNP)
Identifier: 16.2.1.5
Parent bin: RNA processing > pre-mRNA splicing > U2-type-intron-specific major spliceosome
Child terms with annotated genes: RNA processing > pre-mRNA splicing > U2-type-intron-specific major spliceosome > U4/U6 U5 small nuclear ribonucleoprotein particle (snRNP) > protein factor (snRNP27) (1); RNA processing > pre-mRNA splicing > U2-type-intron-specific major spliceosome > U4/U6 U5 small nuclear ribonucleoprotein particle (snRNP) > protein factor (SNU23) (1); RNA processing > pre-mRNA splicing > U2-type-intron-specific major spliceosome > U4/U6 U5 small nuclear ribonucleoprotein particle (snRNP) > protein factor (PRPF3) (3); RNA processing > pre-mRNA splicing > U2-type-intron-specific major spliceosome > U4/U6 U5 small nuclear ribonucleoprotein particle (snRNP) > protein factor (USP39) (2)
